Organism: Gryllotalpicola protaetiae. Proteins placed by automatic annotation (unreviewed entries).

Sub-pathway: heme O from protoheme
Step 1 of 1: heme o synthase (EC 2.5.1.141). Genes: ctaB (D7I44_15905, A0A387BLV5)
  heme b + (2E,6E)-farnesyl diphosphate + H2O = Fe(II)-heme o + diphosphate [RHEA:28070]

Pathway: heme O biosynthesis (porphyrin-containing compound metabolism) in Gryllotalpicola protaetiae.
